7,8-dihydroneopterin triphosphate biosynthesis in Bacteroides faecium

Class: Cofactor biosynthesis. Proteins placed by automatic annotation (unreviewed entries).

Sub-pathway: 7,8-dihydroneopterin triphosphate from GTP
Step 1 of 1: GTP cyclohydrolase I (EC 3.5.4.16). Genes: folE (BacF7301_09355, A0A6H0KMT4)
  GTP + H2O = 7,8-dihydroneopterin 3'-triphosphate + formate + H(+) [RHEA:17473]
